A KEGG organism pathway
Organism: Methanosphaera sp. ISO3-F5 (Prokaryotes > Archaea > Methanobacteriota > Methanosphaera)
Genes are placed on KEGG's reference pathway by orthology. The organism may not use every step.

## Reaction sequence 1
(1) CO2 => Formylmethanofuran. Formylmethanofuran + 2 Oxidized ferredoxin + H2O <=> Methanofuran + 2 Reduced ferredoxin + CO2 + 2 H+ (R03015, EC 1.2.7.12). Catalysed by formylmethanofuran dehydrogenase subunit A: PXD04_05000; formylmethanofuran dehydrogenase subunit B: PXD04_04995; formylmethanofuran dehydrogenase subunit C: PXD04_05005; formylmethanofuran dehydrogenase subunit D: PXD04_04990; 4Fe-4S ferredoxin: PXD04_04985.
(2) Formylmethanofuran => 5-Formyl-5,6,7,8-tetrahydromethanopterin. Formylmethanofuran + 5,6,7,8-Tetrahydromethanopterin <=> Methanofuran + 5-Formyl-5,6,7,8-tetrahydromethanopterin (R03390, EC 2.3.1.101). Catalysed by formylmethanofuran--tetrahydromethanopterin N-formyltransferase: fhcD (PXD04_03210), PXD04_04160.
(3) 5-Formyl-5,6,7,8-tetrahydromethanopterin <=> 5,10-Methenyltetrahydromethanopterin. 5,10-Methenyltetrahydromethanopterin + H2O <=> 5-Formyl-5,6,7,8-tetrahydromethanopterin + H+ (R03464, EC 3.5.4.27). Catalysed by methenyltetrahydromethanopterin cyclohydrolase: mch (PXD04_01400).
(4) 5,10-Methenyltetrahydromethanopterin => 5,10-Methylenetetrahydromethanopterin. 5,10-Methylenetetrahydromethanopterin + Coenzyme F420 + H+ <=> 5,10-Methenyltetrahydromethanopterin + Reduced coenzyme F420 (R04456, EC 1.5.98.1). Catalysed by methylenetetrahydromethanopterin dehydrogenase: PXD04_04700.
(5) 5,10-Methylenetetrahydromethanopterin => 5-Methyl-5,6,7,8-tetrahydromethanopterin. 5,10-Methylenetetrahydromethanopterin + Reduced coenzyme F420 <=> 5-Methyl-5,6,7,8-tetrahydromethanopterin + Coenzyme F420 (R04464, EC 1.5.98.2). Catalysed by 5,10-methylenetetrahydromethanopterin reductase: PXD04_02020.
(6) 5-Methyl-5,6,7,8-tetrahydromethanopterin + Coenzyme M <=> 2-(Methylthio)ethanesulfonate. 5-Methyl-5,6,7,8-tetrahydromethanopterin + Coenzyme M + 2 Sodium cation(side 1) <=> 5,6,7,8-Tetrahydromethanopterin + 2-(Methylthio)ethanesulfonate + 2 Sodium cation(side 2) (R04347, EC 7.2.1.4). Catalysed by tetrahydromethanopterin S-methyltransferase subunit A: mtrA (PXD04_05320); tetrahydromethanopterin S-methyltransferase subunit B: mtrB (PXD04_05315); tetrahydromethanopterin S-methyltransferase subunit C: mtrC (PXD04_05310); tetrahydromethanopterin S-methyltransferase subunit D: mtrD (PXD04_05305); tetrahydromethanopterin S-methyltransferase subunit E: mtrE (PXD04_05300); tetrahydromethanopterin S-methyltransferase subunit F: PXD04_05325; tetrahydromethanopterin S-methyltransferase subunit G: mtrG (PXD04_05330); tetrahydromethanopterin S-methyltransferase subunit H: mtrH (PXD04_05335).
(7) 2-(Methylthio)ethanesulfonate + Coenzyme B => Methane + Coenzyme M 7-mercaptoheptanoylthreonine-phosphate heterodisulfide. Coenzyme B + 2-(Methylthio)ethanesulfonate <=> Coenzyme M 7-mercaptoheptanoylthreonine-phosphate heterodisulfide + Methane (R04541, EC 2.8.4.1). Catalysed by methyl-coenzyme M reductase alpha subunit: mcrA (PXD04_05405); methyl-coenzyme M reductase beta subunit: mcrB (PXD04_05390); methyl-coenzyme M reductase gamma subunit: mcrG (PXD04_05400).
(8) Coenzyme M 7-mercaptoheptanoylthreonine-phosphate heterodisulfide => Coenzyme B + Coenzyme M. Coenzyme B + Coenzyme M + 2 Oxidized ferredoxin <=> Coenzyme M 7-mercaptoheptanoylthreonine-phosphate heterodisulfide + 2 Reduced ferredoxin + 2 H+ (R11931, EC 1.8.7.3). Catalysed by heterodisulfide reductase subunit A2: PXD04_03135; heterodisulfide reductase subunit B2: hdrB (PXD04_02625); heterodisulfide reductase subunit A1: PXD04_04445; heterodisulfide reductase subunit B1: hdrB (PXD04_04440); heterodisulfide reductase subunit C1: PXD04_04435. Alternatively: Coenzyme M 7-mercaptoheptanoylthreonine-phosphate heterodisulfide + Dihydromethanophenazine <=> Coenzyme B + Coenzyme M + Methanophenazine (R04540, EC 1.8.98.1). Catalysed by heterodisulfide reductase subunit D: PXD04_10700. Alternatively: Coenzyme B + Coenzyme M + 2 Coenzyme F420 + 2 Reduced ferredoxin + 2 H+ <=> Coenzyme M 7-mercaptoheptanoylthreonine-phosphate heterodisulfide + 2 Reduced coenzyme F420 + 2 Oxidized ferredoxin (R11928, EC 1.8.98.4). Catalysed by heterodisulfide reductase subunit A2: PXD04_03135; heterodisulfide reductase subunit B2: hdrB. Alternatively: Coenzyme B + Coenzyme M + 2 Reduced ferredoxin + 2 H+ <=> Coenzyme M 7-mercaptoheptanoylthreonine-phosphate heterodisulfide + 2 Oxidized ferredoxin + 2 Hydrogen (R11943, EC 1.8.98.5). Catalysed by heterodisulfide reductase subunit A2: PXD04_03135; heterodisulfide reductase subunit B2: hdrB; F420-non-reducing hydrogenase large subunit: PXD04_05380; F420-non-reducing hydrogenase iron-sulfur subunit: PXD04_05370, PXD04_07915; F420-non-reducing hydrogenase small subunit: PXD04_05375. Alternatively: Coenzyme B + Coenzyme M + 2 Reduced ferredoxin + 2 CO2 + 2 H+ <=> Coenzyme M 7-mercaptoheptanoylthreonine-phosphate heterodisulfide + 2 Oxidized ferredoxin + 2 Formate (R11944, EC 1.8.98.6). Catalysed by formate dehydrogenase (coenzyme F420) beta subunit: PXD04_07910; heterodisulfide reductase subunit A2: PXD04_03135; heterodisulfide reductase subunit B2: hdrB; F420-non-reducing hydrogenase iron-sulfur subunit: PXD04_05370, PXD04_07915; formate dehydrogenase (coenzyme F420) alpha subunit: PXD04_07905.

## Reaction sequence 2
(1) 2-Oxoglutarate + Acetyl-CoA => (R)-2-Hydroxybutane-1,2,4-tricarboxylate. Acetyl-CoA + H2O + 2-Oxoglutarate <=> (R)-2-Hydroxybutane-1,2,4-tricarboxylate + CoA (R00271, EC 2.3.3.14). Catalysed by methanogen homocitrate synthase: PXD04_02110.
(2) (R)-2-Hydroxybutane-1,2,4-tricarboxylate => (Z)-But-1-ene-1,2,4-tricarboxylate. (R)-2-Hydroxybutane-1,2,4-tricarboxylate <=> (Z)-But-1-ene-1,2,4-tricarboxylate + H2O (R03444, EC 4.2.1.114). Catalysed by methanogen homoaconitase large subunit: hacA (PXD04_02105); methanogen homoaconitase small subunit: hacB (PXD04_05680).
(3) (Z)-But-1-ene-1,2,4-tricarboxylate => Homoisocitrate. Homoisocitrate <=> (Z)-But-1-ene-1,2,4-tricarboxylate + H2O (R04371, EC 4.2.1.114). Catalysed by methanogen homoaconitase large subunit: hacA; methanogen homoaconitase small subunit: hacB.
Alternative to steps 2-3: (R)-2-Hydroxybutane-1,2,4-tricarboxylate <=> Homoisocitrate (R09720, EC 4.2.1.114). Catalysed by methanogen homoaconitase large subunit: hacA; methanogen homoaconitase small subunit: hacB.
(4) Homoisocitrate => 2-Oxoadipate. Homoisocitrate + NAD+ <=> 2-Oxoadipate + CO2 + NADH + H+ (R01934, EC 1.1.1.87). Catalysed by methanogen homoisocitrate dehydrogenase: PXD04_06080.
(5) 2-Oxoadipate + Acetyl-CoA => (R)-(Homo)2-citrate. 2-Oxoadipate + Acetyl-CoA + H2O <=> (R)-(Homo)2-citrate + CoA (R08331, EC 2.3.3.-). Catalysed by methanogen homocitrate synthase: PXD04_02110.
(6) (R)-(Homo)2-citrate => cis-(Homo)2-aconitate. (R)-(Homo)2-citrate <=> cis-(Homo)2-aconitate + H2O (R10392, EC 4.2.1.114). Catalysed by methanogen homoaconitase large subunit: hacA; methanogen homoaconitase small subunit: hacB.
(7) cis-(Homo)2-aconitate => (-)-threo-Iso(homo)2-citrate. cis-(Homo)2-aconitate + H2O <=> (-)-threo-Iso(homo)2-citrate (R10393, EC 4.2.1.114). Catalysed by methanogen homoaconitase large subunit: hacA; methanogen homoaconitase small subunit: hacB.
Alternative to steps 6-7: (R)-(Homo)2-citrate <=> (-)-threo-Iso(homo)2-citrate (R10391, EC 4.2.1.114). Catalysed by methanogen homoaconitase large subunit: hacA; methanogen homoaconitase small subunit: hacB.
(8) (-)-threo-Iso(homo)2-citrate => 2-Oxopimelate. (-)-threo-Iso(homo)2-citrate + NAD+ <=> 2-Oxopimelate + CO2 + NADH + H+ (R08214, EC 1.1.1.-). Catalysed by methanogen homoisocitrate dehydrogenase: PXD04_06080.
(9) 2-Oxopimelate + Acetyl-CoA => (R)-(Homo)3-citrate. 2-Oxopimelate + Acetyl-CoA + H2O <=> (R)-(Homo)3-citrate + CoA (R08332, EC 2.3.3.-). Catalysed by methanogen homocitrate synthase: PXD04_02110.
(10) (R)-(Homo)3-citrate => cis-(Homo)3-aconitate. (R)-(Homo)3-citrate <=> cis-(Homo)3-aconitate + H2O (R10395, EC 4.2.1.114). Catalysed by methanogen homoaconitase large subunit: hacA; methanogen homoaconitase small subunit: hacB.
(11) cis-(Homo)3-aconitate => (-)-threo-Iso(homo)3-citrate. cis-(Homo)3-aconitate + H2O <=> (-)-threo-Iso(homo)3-citrate (R10396, EC 4.2.1.114). Catalysed by methanogen homoaconitase large subunit: hacA; methanogen homoaconitase small subunit: hacB.
Alternative to steps 10-11: (R)-(Homo)3-citrate <=> (-)-threo-Iso(homo)3-citrate (R10394, EC 4.2.1.114). Catalysed by methanogen homoaconitase large subunit: hacA; methanogen homoaconitase small subunit: hacB.
(12) (-)-threo-Iso(homo)3-citrate => 2-Oxosuberate. (-)-threo-Iso(homo)3-citrate + NAD+ <=> 2-Oxosuberate + CO2 + NADH + H+ (R08215, EC 1.1.1.-). Catalysed by methanogen homoisocitrate dehydrogenase: PXD04_06080.

## Reaction sequence 3
(1) 5-Amino-6-(1-D-ribitylamino)uracil => 5-Amino-5-(4-hydroxybenzyl)-6-(D-ribitylimino)-5,6-dihydrouracil. 5-Amino-6-(1-D-ribitylamino)uracil + L-Tyrosine + S-Adenosyl-L-methionine <=> 5-Amino-5-(4-hydroxybenzyl)-6-(D-ribitylimino)-5,6-dihydrouracil + Iminoglycine + L-Methionine + 5'-Deoxyadenosine (R12161, EC 2.5.1.147). Catalysed by 5-amino-6-(D-ribitylamino)uracil---L-tyrosine 4-hydroxyphenyl transferase: cofH (PXD04_05780).
(2) 5-Amino-5-(4-hydroxybenzyl)-6-(D-ribitylimino)-5,6-dihydrouracil => 7,8-Didemethyl-8-hydroxy-5-deazariboflavin. 5-Amino-5-(4-hydroxybenzyl)-6-(D-ribitylimino)-5,6-dihydrouracil + S-Adenosyl-L-methionine <=> 7,8-Didemethyl-8-hydroxy-5-deazariboflavin + Ammonia + L-Methionine + 5'-Deoxyadenosine (R12162, EC 4.3.1.32). Catalysed by 7,8-didemethyl-8-hydroxy-5-deazariboflavin synthase: cofG (PXD04_05280).
(3) New starting compound: (2S)-2-Phospholactate => (2S)-Lactyl-2-diphospho-5'-guanosine. (2S)-2-Phospholactate + GTP <=> (2S)-Lactyl-2-diphospho-5'-guanosine + Diphosphate (R09397, EC 2.7.7.68). Catalysed by 2-phospho-L-lactate/phosphoenolpyruvate guanylyltransferase: cofC (PXD04_02665).
(4) (2S)-Lactyl-2-diphospho-5'-guanosine + 7,8-Didemethyl-8-hydroxy-5-deazariboflavin => Coenzyme F420-0. 7,8-Didemethyl-8-hydroxy-5-deazariboflavin + (2S)-Lactyl-2-diphospho-5'-guanosine <=> Coenzyme F420-0 + GMP (R09398, EC 2.7.8.28). Catalysed by LPPG:FO 2-phospho-L-lactate transferase: cofD (PXD04_00070).
(5) Coenzyme F420-0 => Coenzyme F420-1. Coenzyme F420-0 + GTP + L-Glutamate <=> Coenzyme F420-1 + GDP + Orthophosphate (R09399, EC 6.3.2.31). Catalysed by coenzyme F420-0:L-glutamate ligase / coenzyme F420-1:gamma-L-glutamate ligase: cofE (PXD04_00075).
(6) Coenzyme F420-1 => Coenzyme F420. Coenzyme F420-1 + GTP + L-Glutamate <=> Coenzyme F420 + GDP + Orthophosphate (R09400, EC 6.3.2.34). Catalysed by coenzyme F420-0:L-glutamate ligase / coenzyme F420-1:gamma-L-glutamate ligase: cofE.

## Reaction sequence 4
(1) Phosphoenolpyruvate => (2R)-O-Phospho-3-sulfolactate. (2R)-O-Phospho-3-sulfolactate <=> Sulfite + Phosphoenolpyruvate (R07476, EC 4.4.1.19). Catalysed by phosphosulfolactate synthase: comA (PXD04_01195).
(2) (2R)-O-Phospho-3-sulfolactate => (2R)-3-Sulfolactate. (2R)-O-Phospho-3-sulfolactate + H2O <=> (2R)-3-Sulfolactate + Orthophosphate (R05789, EC 3.1.3.71). Catalysed by 2-phosphosulfolactate phosphatase: comB (PXD04_05220).
(3) (2R)-3-Sulfolactate => 3-Sulfopyruvate. (2R)-3-Sulfolactate + NAD+ <=> 3-Sulfopyruvate + NADH + H+ (R07136, EC 1.1.1.337, 1.1.1.37). Catalysed by malate dehydrogenase: PXD04_06090; L-2-hydroxycarboxylate dehydrogenase (NAD+): comC (PXD04_05160).
(4) 3-Sulfopyruvate => Sulfoacetaldehyde. 3-Sulfopyruvate <=> Sulfoacetaldehyde + CO2 (R05774, EC 4.1.1.79). Catalysed by sulfopyruvate decarboxylase subunit alpha: comD (PXD04_05155); sulfopyruvate decarboxylase subunit beta: comE (PXD04_05150).
(5) Sulfoacetaldehyde => Coenzyme M. [Protein]-S-sulfanyl-L-cysteine + Sulfoacetaldehyde + 4 Reduced ferredoxin + 4 H+ <=> [Protein]-L-cysteine + Coenzyme M + 4 Oxidized ferredoxin (R09153, EC 2.8.1.17). Catalysed by sulfoacetaldehyde sulfurtransferase: PXD04_01275.

## Reaction sequence 5 (genes listed for only part of it)
(1) D-Glyceraldehyde 3-phosphate => (5-Formylfuran-3-yl)methyl phosphate. (5-Formylfuran-3-yl)methyl phosphate + Orthophosphate + 2 H2O <=> 2 D-Glyceraldehyde 3-phosphate (R10935, EC 4.2.3.153). Catalysed by (5-formylfuran-3-yl)methyl phosphate synthase: PXD04_05930.
(2) (5-Formylfuran-3-yl)methyl phosphate => [5-(Aminomethyl)furan-3-yl]methyl phosphate. Reaction R11038. No gene is listed for this step.
(3) [5-(Aminomethyl)furan-3-yl]methyl phosphate => [5-(Aminomethyl)furan-3-yl]methyl diphosphate. [5-(Aminomethyl)furan-3-yl]methyl phosphate + ATP <=> [5-(Aminomethyl)furan-3-yl]methyl diphosphate + ADP (R11039, EC 2.7.4.31). Catalysed by 5-(aminomethyl)-3-furanmethanol phosphate kinase: PXD04_01880.
(4) New starting compound: L-Tyrosine => Tyramine. L-Tyrosine <=> Tyramine + CO2 (R00736, EC 4.1.1.25). Catalysed by tyrosine decarboxylase / aspartate 1-decarboxylase: mfnA (PXD04_05440).
(5) Tyramine => gamma-Glutamyltyramine. ATP + Tyramine + L-Glutamate <=> ADP + Orthophosphate + gamma-Glutamyltyramine (R10902, EC 6.3.4.24). Catalysed by tyramine---L-glutamate ligase: PXD04_05745.
(6) [5-(Aminomethyl)furan-3-yl]methyl diphosphate + gamma-Glutamyltyramine => (4-{4-[2-(gamma-L-Glutamylamino)ethyl]phenoxymethyl}furan-2-yl)methanamine. [5-(Aminomethyl)furan-3-yl]methyl diphosphate + gamma-Glutamyltyramine <=> (4-{4-[2-(gamma-L-Glutamylamino)ethyl]phenoxymethyl}furan-2-yl)methanamine + Diphosphate (R11040, EC 2.5.1.131). Catalysed by (4-(4-[2-(gamma-L-glutamylamino)ethyl]phenoxymethyl)furan-2-yl)methanamine synthase: PXD04_05740.

## Reaction sequence 6 (genes listed for only part of it)
(1) 3-Phospho-D-glycerate => 3-Phosphonooxypyruvate. 3-Phospho-D-glycerate + NAD+ <=> 3-Phosphonooxypyruvate + NADH + H+ (R01513, EC 1.1.1.95). Catalysed by D-3-phosphoglycerate dehydrogenase / 2-oxoglutarate reductase: serA (PXD04_01935).
(2) 3-Phosphonooxypyruvate => O-Phospho-L-serine. Reaction R04173. No gene is listed for this step.
(3) O-Phospho-L-serine => L-Serine. O-Phospho-L-serine + H2O <=> L-Serine + Orthophosphate (R00582, EC 3.1.3.3). Catalysed by phosphoserine phosphatase: serB (PXD04_02140).

## Further reactions
Glycine => L-Serine. 5,10-Methylenetetrahydrofolate + Glycine + H2O <=> Tetrahydrofolate + L-Serine (R00945, EC 2.1.2.1). Catalysed by glycine hydroxymethyltransferase: glyA (PXD04_03130).
2-Phospho-D-glycerate <=> Phosphoenolpyruvate. 2-Phospho-D-glycerate <=> Phosphoenolpyruvate + H2O (R00658, EC 4.2.1.11). Catalysed by enolase 1/2/3: eno (PXD04_08615).
Oxaloacetate => (S)-Malate. (S)-Malate + NAD+ <=> Oxaloacetate + NADH + H+ (R00342, EC 1.1.1.37). Catalysed by malate dehydrogenase: PXD04_06090.
Acetate <=> Acetyl-CoA. ATP + Acetate + CoA <=> AMP + Diphosphate + Acetyl-CoA (R00235, EC 6.2.1.1). Catalysed by acetyl-CoA synthetase: PXD04_05095.
Glycerone phosphate <=> D-Fructose 1,6-bisphosphate. D-Fructose 1,6-bisphosphate <=> Glycerone phosphate + D-Glyceraldehyde 3-phosphate (R01068, EC 4.1.2.13). Catalysed by fructose 1,6-bisphosphate aldolase/phosphatase: fbp (PXD04_06075); fructose-bisphosphate aldolase / 2-amino-3,7-dideoxy-D-threo-hept-6-ulosonate synthase: PXD04_04260.
D-Fructose 1,6-bisphosphate => D-Fructose 6-phosphate. D-Fructose 1,6-bisphosphate + H2O <=> D-Fructose 6-phosphate + Orthophosphate (R00762, EC 3.1.3.11). Catalysed by fructose 1,6-bisphosphate aldolase/phosphatase: fbp.
D-Ribulose 5-phosphate + Formaldehyde <=> D-arabino-Hex-3-ulose 6-phosphate (R05338, EC 4.1.2.43). Catalysed by 3-hexulose-6-phosphate synthase: PXD04_00360; bifunctional enzyme Fae/Hps: PXD04_03250.
D-arabino-Hex-3-ulose 6-phosphate <=> D-Fructose 6-phosphate (R05339, EC 5.3.1.27). Catalysed by 6-phospho-3-hexuloisomerase: hxlB (PXD04_05015).
Methanol => 2-(Methylthio)ethanesulfonate. Methanol + Coenzyme M <=> 2-(Methylthio)ethanesulfonate + H2O (R09098, EC 2.1.1.246, 2.1.1.90). Catalysed by methanol---5-hydroxybenzimidazolylcobamide Co-methyltransferase: PXD04_04795, PXD04_04805, PXD04_09505; [methyl-Co(III) methanol/glycine betaine-specific corrinoid protein]:coenzyme M methyltransferase: mtaA (PXD04_02420), PXD04_04500, PXD04_04505, PXD04_04790, PXD04_08395; methanol corrinoid protein: mtaC (PXD04_04800), mtaC (PXD04_04810), mtaC (PXD04_09500).
L-Serine => 5,10-Methylenetetrahydromethanopterin. L-Serine + 5,6,7,8-Tetrahydromethanopterin <=> 5,10-Methylenetetrahydromethanopterin + Glycine + H2O (R09099, EC 2.1.2.1). Catalysed by glycine hydroxymethyltransferase: glyA.
2-Phospho-D-glycerate <=> 3-Phospho-D-glycerate (R01518, EC 5.4.2.12). Catalysed by 2,3-bisphosphoglycerate-independent phosphoglycerate mutase: PXD04_01020, PXD04_07300.
Phosphoenolpyruvate => Enolpyruvoyl-2-diphospho-5'-guanosine. Phosphoenolpyruvate + GTP <=> Enolpyruvoyl-2-diphospho-5'-guanosine + Diphosphate (R12646, EC 2.7.7.105). Catalysed by 2-phospho-L-lactate/phosphoenolpyruvate guanylyltransferase: cofC.
Enolpyruvoyl-2-diphospho-5'-guanosine + 7,8-Didemethyl-8-hydroxy-5-deazariboflavin => Dehydro coenzyme F420-0. Enolpyruvoyl-2-diphospho-5'-guanosine + 7,8-Didemethyl-8-hydroxy-5-deazariboflavin <=> GMP + Dehydro coenzyme F420-0 (R12648, EC 2.7.8.28). Catalysed by LPPG:FO 2-phospho-L-lactate transferase: cofD.
Formate => CO2. Formate + Coenzyme F420 <=> CO2 + Reduced coenzyme F420 (R10797, EC 1.17.98.3). Catalysed by formate dehydrogenase (coenzyme F420) beta subunit: PXD04_07910; formate dehydrogenase (coenzyme F420) alpha subunit: PXD04_07905.
Formylmethanofuran => Formate. Formylmethanofuran + H2O <=> Formate + Methanofuran (R08060, EC 1.2.7.12). Catalysed by formylmethanofuran dehydrogenase subunit A: PXD04_05000; formylmethanofuran dehydrogenase subunit B: PXD04_04995; formylmethanofuran dehydrogenase subunit C: PXD04_05005; formylmethanofuran dehydrogenase subunit D: PXD04_04990; 4Fe-4S ferredoxin: PXD04_04985.
Links Coenzyme M + 5-Methyl-H4SPT and 2-(Methylthio)ethanesulfonate + Tetrahydrosarcinapterin. 5-Methyl-H4SPT + Coenzyme M + 2 Sodium cation(side 1) <=> Tetrahydrosarcinapterin + 2-(Methylthio)ethanesulfonate + 2 Sodium cation(side 2) (R12291, EC 7.2.1.4). Catalysed by tetrahydromethanopterin S-methyltransferase subunit A: mtrA; tetrahydromethanopterin S-methyltransferase subunit B: mtrB; tetrahydromethanopterin S-methyltransferase subunit C: mtrC; tetrahydromethanopterin S-methyltransferase subunit D: mtrD; tetrahydromethanopterin S-methyltransferase subunit E: mtrE; tetrahydromethanopterin S-methyltransferase subunit F: PXD04_05325; tetrahydromethanopterin S-methyltransferase subunit G: mtrG; tetrahydromethanopterin S-methyltransferase subunit H: mtrH.
Acetyl-CoA => Pyruvate. 2 Reduced ferredoxin + Acetyl-CoA + CO2 + 2 H+ <=> 2 Oxidized ferredoxin + Pyruvate + CoA (R01196, EC 1.2.7.1). Catalysed by pyruvate ferredoxin oxidoreductase alpha subunit: porA (PXD04_05470); pyruvate ferredoxin oxidoreductase beta subunit: porB (PXD04_05475); pyruvate ferredoxin oxidoreductase delta subunit: porD (PXD04_05465); pyruvate ferredoxin oxidoreductase gamma subunit: PXD04_05460.
Pyruvate => Phosphoenolpyruvate. ATP + Pyruvate + H2O <=> AMP + Phosphoenolpyruvate + Orthophosphate (R00199, EC 2.7.9.2). Catalysed by pyruvate, water dikinase: ppsA (PXD04_05435).
Coenzyme F420 => Reduced coenzyme F420. Coenzyme F420 + Hydrogen <=> Reduced coenzyme F420 (R03025, EC 1.12.98.1). Catalysed by coenzyme F420 hydrogenase subunit alpha: frhA (PXD04_00905); coenzyme F420 hydrogenase subunit beta: frhB (PXD04_00890), PXD04_10765; coenzyme F420 hydrogenase subunit delta: frhD (PXD04_00900), frhD (PXD04_03375); coenzyme F420 hydrogenase subunit gamma: frhG (PXD04_00895).
5,6,7,8-Tetrahydromethanopterin + Formaldehyde => 5,10-Methylenetetrahydromethanopterin. 5,6,7,8-Tetrahydromethanopterin + Formaldehyde <=> 5,10-Methylenetetrahydromethanopterin + H2O (R08058, EC 4.2.1.147). Catalysed by bifunctional enzyme Fae/Hps: PXD04_03250.
Methylamine => N-Methyl-L-glutamate. Methylamine + L-Glutamate <=> Ammonia + N-Methyl-L-glutamate (R01586, EC 2.1.1.21). Catalysed by methylamine---glutamate N-methyltransferase subunit A: PXD04_10775; methylamine---glutamate N-methyltransferase subunit B: PXD04_10770; methylamine---glutamate N-methyltransferase subunit C: PXD04_10760.

## Other genes on the map
atwA (PXD04_05785): methyl coenzyme M reductase system, component A2 [K00400]
PXD04_05965: ATP-binding cassette domain-containing protein [K00400]
mcrC (PXD04_05295): methyl-coenzyme M reductase I operon protein C [K03421]
mcrD (PXD04_05395): methyl-coenzyme M reductase operon protein D [K03422]

## Compounds on the reference map, across all species
CO2; Pyruvate; Acetyl-CoA; Acetate; Oxaloacetate; Glycine; Glyoxylate; Formate; L-Serine; Formaldehyde; Phosphoenolpyruvate; L-Tyrosine; D-Fructose 6-phosphate; Tetrahydrofolate; Glycerone phosphate; D-Glyceraldehyde 3-phosphate; Methanol; 5,10-Methylenetetrahydrofolate; (S)-Malate; Hydroxypyruvate; Glycerone; 3-Phospho-D-glycerate; D-Ribulose 5-phosphate; Methylamine; Acetyl phosphate; D-Xylulose 5-phosphate; CO; D-Glycerate; 2-Oxoadipate; D-Fructose 1,6-bisphosphate; Tyramine; Dimethylamine; Trimethylamine; Sulfoacetaldehyde; 2-Phospho-D-glycerate; Methanofuran; Coenzyme F420; Formylmethanofuran; O-Phospho-L-serine; S-Formylglutathione; N-Methyl-L-glutamate; Reduced coenzyme F420; Trimethylamine N-oxide; 5,6,7,8-Tetrahydromethanopterin; 5-Formyl-5,6,7,8-tetrahydromethanopterin; Methane; 3-Phosphonooxypyruvate; Coenzyme M; 2-(Methylthio)ethanesulfonate; 5,10-Methenyltetrahydromethanopterin; L-Malyl-CoA; 5,10-Methylenetetrahydromethanopterin; 5-Methyl-5,6,7,8-tetrahydromethanopterin; Coenzyme B; 5-Amino-6-(1-D-ribitylamino)uracil; Coenzyme M 7-mercaptoheptanoylthreonine-phosphate heterodisulfide; 3-Sulfopyruvate; D-arabino-Hex-3-ulose 6-phosphate; (2R)-O-Phospho-3-sulfolactate; (2R)-3-Sulfolactate; S-(Hydroxymethyl)glutathione; (R)-(Homo)2-citrate; 2-Oxopimelate; 2-Oxosuberate; 7-Oxoheptanoic acid; 7-Mercaptoheptanoic acid; 7-Mercaptoheptanoylthreonine; (-)-threo-Iso(homo)2-citrate; (R)-(Homo)3-citrate; (-)-threo-Iso(homo)3-citrate; 5-Methyl-H4SPT; Tetrahydrosarcinapterin; Coenzyme F420-3; Coenzyme F420-1; Coenzyme F420-0; 7,8-Didemethyl-8-hydroxy-5-deazariboflavin; (2S)-Lactyl-2-diphospho-5'-guanosine; (2S)-2-Phospholactate; cis-(Homo)2-aconitate; cis-(Homo)3-aconitate; gamma-Glutamyltyramine; (5-Formylfuran-3-yl)methyl phosphate; [5-(Aminomethyl)furan-3-yl]methyl phosphate; [5-(Aminomethyl)furan-3-yl]methyl diphosphate; (4-{4-[2-(gamma-L-Glutamylamino)ethyl]phenoxymethyl}furan-2-yl)methanamine; 5-Amino-5-(4-hydroxybenzyl)-6-(D-ribitylimino)-5,6-dihydrouracil; Dehydro coenzyme F420-0; Enolpyruvoyl-2-diphospho-5'-guanosine

Name of this pathway: Methane metabolism - Methanosphaera sp. ISO3-F5
KEGG pathway meis00680
Class: Metabolism > Energy metabolism

Methane is metabolized principally by methanotrophs and methanogens in the global carbon cycle. Methanotrophs consume methane as the only source of carbon, while methanogens produce methane as a metabolic byproduct. Methylotrophs, which are microorganisms that can obtain energy for growth by oxidizing one-carbon compounds, such as methanol and methane, are situated between methanotrophs and methanogens. Methanogens can obtain energy for growth by converting a limited number of substrates to methane under anaerobic conditions. Three types of methanogenic pathways are known: CO2 to methane, methanol to methane, and acetate to methane. Methanogens use 2-mercaptoethanesulfonate (CoM; coenzyme M) as the terminal methyl carrier in methanogenesis and have four enzymes for CoM biosynthesis. Coenzyme B-Coenzyme M heterodisulfide reductase (Hdr), requiring for the final reaction steps of methanogenic pathway, is divided into two types: cytoplasmic HdrABC in most methanogens and membrane-bound HdrED in Methanosarcina species. In methanotrophs and methyltrophs methane is oxidized to form formaldehyde, which is at the diverging point for further oxidation to CO2 for energy source and assimilation for biosynthesis. There are three pathways that convert formaldehyde to C2 or C3 compounds: serine pathway, ribulose monophosphate pathway, and xylulose monophosphate pathway. The first two pathways are found in prokaryotes and the third is found in yeast. As a special case of methylotrophs, various amines can be used as carbon sources in trimethylamine metabolism.

## Modules complete in this genome
Coenzyme M biosynthesis (M00358)
Methanogenesis, methanol => methane (M00356)
F420 biosynthesis, archaea (M00378)
2-Oxocarboxylic acid chain extension, 2-oxoglutarate => 2-oxoadipate => 2-oxopimelate => 2-oxosuberate (M00608)
Methanogenesis, CO2 => methane (M00567)

## Related pathways
Glycolysis / Gluconeogenesis; Pentose phosphate pathway; Glycine, serine and threonine metabolism; Lysine biosynthesis; Glyoxylate and dicarboxylate metabolism; Other carbon fixation pathways; Riboflavin metabolism; Folate biosynthesis; Nitrogen metabolism; Sulfur metabolism
